Organism: Paramormyrops kingsleyae. Proteins placed by automatic annotation (unreviewed entries).

Sub-pathway: (R)-mevalonate from acetyl-CoA
Step 2 of 3: hydroxymethylglutaryl-CoA synthase (EC 2.3.3.10). Genes: ENSPKIG00000019477.1 (A0A3B3Q369)
  acetoacetyl-CoA + acetyl-CoA + H2O = (3S)-3-hydroxy-3-methylglutaryl-CoA + CoA + H(+) [RHEA:10188]
Step 3 of 3: hydroxymethylglutaryl-CoA reductase (NADPH) (EC 1.1.1.34). Genes: ENSPKIG00000018702.1 (A0A3B3R063)
  (R)-mevalonate + 2 NADP(+) + CoA = (3S)-3-hydroxy-3-methylglutaryl-CoA + 2 NADPH + 2 H(+) [RHEA:15989]

Pathway: (R)-mevalonate biosynthesis (metabolic intermediate biosynthesis) in Paramormyrops kingsleyae.
